A KEGG organism pathway
Organism: Pseudomonas serboccidentalis (Prokaryotes > Bacteria > other Gammaproteobacteria > Pseudomonas)
Projected from a reference pathway through KEGG orthologs, so not all of it need apply to this organism.
Only part of this genome's gene assignments is listed here.

## Genes
  petA (NN484_27150): ubiquinol-cytochrome c reductase iron-sulfur subunit [K00411; EC 7.1.1.8]

This pathway is Efferocytosis - Pseudomonas serboccidentalis.
KEGG pathway plis04148
Class: Cellular Processes > Transport and catabolism
